A KEGG organism pathway
Organism: Microcaldota archaeon (Prokaryotes > Archaea > Microcaldota > unclassified Microcaldota)
Genes are placed on KEGG's reference pathway by orthology. The organism may not use every step.
Only part of this genome's gene assignments is listed here.

Reaction sequence 1
1) Acetyl-CoA <=> Acetoacetyl-CoA. 2 Acetyl-CoA <=> CoA + Acetoacetyl-CoA (R00238, EC 2.3.1.9). Catalysed by acetyl-CoA C-acetyltransferase: ARM1_0711.
2) Acetoacetyl-CoA + Acetyl-CoA => (S)-3-Hydroxy-3-methylglutaryl-CoA. (S)-3-Hydroxy-3-methylglutaryl-CoA + CoA <=> Acetyl-CoA + H2O + Acetoacetyl-CoA (R01978, EC 2.3.3.10). Catalysed by hydroxymethylglutaryl-CoA synthase: ARM1_0712.
3) (S)-3-Hydroxy-3-methylglutaryl-CoA => (R)-Mevalonate. (R)-Mevalonate + CoA + 2 NADP+ <=> (S)-3-Hydroxy-3-methylglutaryl-CoA + 2 NADPH + 2 H+ (R02082, EC 1.1.1.34). Catalysed by hydroxymethylglutaryl-CoA reductase (NADPH): ARM1_0368.
4) (R)-Mevalonate => (R)-5-Phosphomevalonate. ATP + (R)-Mevalonate <=> ADP + (R)-5-Phosphomevalonate (R02245, EC 2.7.1.36). Catalysed by mevalonate kinase: ARM1_0243.
5) (R)-5-Phosphomevalonate => (R)-5-Diphosphomevalonate. ATP + (R)-5-Phosphomevalonate <=> ADP + (R)-5-Diphosphomevalonate (R03245, EC 2.7.4.2). Catalysed by phosphomevalonate kinase: ARM1_0241.
6) (R)-5-Diphosphomevalonate => Isopentenyl diphosphate. ATP + (R)-5-Diphosphomevalonate <=> ADP + Orthophosphate + Isopentenyl diphosphate + CO2 (R01121, EC 4.1.1.33). Catalysed by diphosphomevalonate decarboxylase: ARM1_0242.
7) Isopentenyl diphosphate <=> Dimethylallyl diphosphate (R01123, EC 5.3.3.2). Catalysed by isopentenyl-diphosphate Delta-isomerase: ARM1_0577.

Further reactions
- Isopentenyl phosphate => Isopentenyl diphosphate. ATP + Isopentenyl phosphate <=> ADP + Isopentenyl diphosphate (R10093, EC 2.7.4.26). Catalysed by isopentenyl phosphate kinase: ARM1_0102.
- trans,trans-Farnesyl diphosphate => all-trans-Octaprenyl diphosphate. trans,trans-Farnesyl diphosphate + 5 Isopentenyl diphosphate <=> all-trans-Octaprenyl diphosphate + 5 Diphosphate (R09248, EC 2.5.1.90). Catalysed by octaprenyl-diphosphate synthase: ARM1_0420.

The pathway described above: Terpenoid backbone biosynthesis - Microcaldota archaeon
KEGG pathway marv00900
Class: Metabolism > Metabolism of terpenoids and polyketides

Modules complete in this genome
- C5 isoprenoid biosynthesis, mevalonate pathway (M00095)
